EMBL GEMs Nakamurella lactea DSM 19367: Carbohydrates and related molecules
Organism: Nakamurella lactea DSM 19367
9 reactions and 6 genes.
The model file names no subsystems; reactions are grouped by the subsystem or pathway that their identifiers have in BiGG, VMH, KEGG or MetaCyc, so a group may be only a fragment of its pathway.

1. Aldehyde dehydrogenase  propanal  NAD (ALDD3)
   H2O + NAD+ + Propanal → 2 H+ + NADH + Propionate (n-C3:0)  (cytosol)
   Genes: WP_029138144.1

2. Aldehyde dehydrogenase  aminoacetaldehyde  NAD (ALDD31_1)
   H2O + NAD+ + Aminoacetaldehyde → Glycine + H+ + NADH  (cytosol)
   Genes: WP_029138144.1

3. Aldehyde dehydrogenase  hexanal  NAD (ALDD6), EC 1.2.1.3, 1.2.1.36, 1.2.1.48
   H2O + NAD+ + Hexanal → 2 H+ + Hexanoate (n-C6:0) + NADH  (cytosol)
   Genes: WP_029138144.1

4. Arabinose reductase (ARABRr), EC 1.1.1.2, 1.1.1.21
   L-Arabinose + H+ + NADPH ⇌ NADP+ + L Arabinitol  (cytosol)
   Genes: WP_029136336.1

5. FORAMD, EC 3.5.1.49
   H2O + Formamide → Formate + Ammonium  (cytosol)
   Genes: WP_051265546.1

6. Glyoxalate carboligase (GLXCBL), EC 4.1.1.47
   2 Glyoxylate + H+ → CO2 + 2 Hydroxy 3 oxopropanoate  (cytosol)
   Genes: WP_029136931.1

7. 2 hydroxy 3 oxopropionate reductase  NAD (HOXPRx), EC 1.1.1, 1.1.1.60
   (R)-Glycerate + NAD+ ⇌ H+ + NADH + 2 Hydroxy 3 oxopropanoate  (cytosol)

8. Gluconokinase (GNKr), EC 2.7.1.12
   ATP + D Gluconate → 6-Phospho-D-gluconate + ADP + H+  (cytosol)
   Genes: WP_051265358.1

9. Salicin 6 phosphate glucohydrolase (S6PG), EC 3.2.1.86
   H2O + Salicin 6-phosphate → D-Glucose 6-phosphate + 2 Hydroxymethyl phenol  (cytosol)
   Genes: WP_029135898.1